Pathway: Sphingolipid signaling pathway - Crocuta crocuta (spotted hyena)
KEGG pathway ccru04071
Organism: Crocuta crocuta (spotted hyena) (Eukaryotes > Animals > Mammals > Carnivora)
Genes are placed on KEGG's reference pathway by orthology. The organism may not use every step.
Only part of this genome's gene assignments is listed here.
Class: Environmental Information Processing > Signal transduction

Sphingomyelin (SM) and its metabolic products are now known to have second messenger functions in a variety of cellular signaling pathways. Particularly, the sphingolipid metabolites, ceramide (Cer) and sphingosine-1-phosphate (S1P), have emerged as a new class of potent bioactive molecules. Ceramide can be generated de novo or by hydrolysis of membrane sphingomyelin by sphingomyelinase (SMase). Ceramide is subsequently metabolized by ceramidase to generate sphingosine (Sph) which in turn produces S1P through phosphorylation by sphingosine kinases 1 and 2 (SphK1, 2). Both ceramide and S1P regulate cellular responses to stress, with generally opposing effects. S1P functions as a growth and survival factor, acting as a ligand for a family of G protein-coupled receptors, whereas ceramide activates intrinsic and extrinsic apoptotic pathways through receptor-independent mechanisms.

Interactions and regulation (reference wiring, genes placed by orthology)
TNF activates TNFRSF1A.
TNFRSF1A activates TRADD.
TRADD activates TRAF2.
TRAF2 indirectly activates SPHK2/SPHK1.
Peroxynitrite indirectly activates SMPD1.
Adenosine activates ADORA1/BDKRB2/OPRD1.
ADORA1/BDKRB2/OPRD1 activates GNAI1/GNAI3/GNAI2.
GNAI1/GNAI3/GNAI2 activates PLCB1 group (PLCB1, PLCB4, PLCB3, PLCB2).
PLCB1 group indirectly activates PRKCE.
PRKCE activates SPHK2/SPHK1.
FCER1A/FCER1G binds FYN.
FYN activates GAB2.
GAB2 activates PIK3CB group (PIK3CB, PIK3CD, PIK3CA, PIK3R3, PIK3R1, PIK3R2).
PIK3CB group activates Phosphatidylinositol-3,4,5-trisphosphate.
Phosphatidylinositol-3,4,5-trisphosphate activates PLD2/PLD1.
PLD2/PLD1 activates SPHK2/SPHK1.
N-Acylsphingosine activates MAP3K5 and PPP2CB group (PPP2CB, PPP2CA, PPP2R1A, PPP2R1B, PPP2R2C, PPP2R2D, PPP2R2B, PPP2R2A, PPP2R3A, PPP2R3C, PPP2R5B, PPP2R5A, PPP2R5D, PPP2R5E, PPP2R5C).
MAP3K5 activates MAPK9/MAPK8/MAPK10 and MAPK13 group (MAPK13, MAPK14, MAPK11, MAPK12).
MAPK13 group indirectly activates BAX.
MAPK13 group inhibits AKT3/AKT2/AKT1.
AKT3/AKT2/AKT1 activates BCL2.
BCL2 binds TP53.
MAPK9/MAPK8/MAPK10 indirectly activates BAX.
PPP2CB group inhibits AKT3/AKT2/AKT1 and BCL2 by dephosphorylation.
BID activates BAX.
MAPK1/MAPK3 activates SPHK2/SPHK1.
Sphingosine 1-phosphate activates S1PR2, S1PR4 and S1PR5.
S1PR2 activates GNAI1/GNAI3/GNAI2, 144227671 [GNAQ] and GNA13.
GNAI1/GNAI3/GNAI2 activates HRAS/KRAS/NRAS and PIK3CB group.
HRAS/KRAS/NRAS activates RAF1.
RAF1 activates MAP2K1/MAP2K2 by phosphorylation.
MAP2K1/MAP2K2 activates MAPK1/MAPK3 by phosphorylation.
PIK3CB group activates RAC1/RAC2.
Phosphatidylinositol-3,4,5-trisphosphate activates PDPK1.
PDPK1 activates AKT3/AKT2/AKT1.
AKT3/AKT2/AKT1 activates NOS3 by phosphorylation.
NOS3 activates Nitric oxide.
PLCB1 group activates D-myo-Inositol 1,4,5-trisphosphate and Diacylglycerol.
Diacylglycerol activates PRKCA/PRKCB/PRKCG.
144227671 [GNAQ] activates PLCB1 group.
GNA13 activates RHOA.
RHOA activates ROCK1/ROCK2.
ROCK1/ROCK2 activates PTEN and NFKB1/RELA.
S1PR5 activates GNAI1/GNAI3/GNAI2 and GNA13.
S1PR4 activates GNAI1/GNAI3/GNAI2 and GNA13.

Genes
SPTLC2 (144220428): serine palmitoyltransferase [K00654; EC 2.3.1.50]
SPTLC1 (144227731): serine palmitoyltransferase [K00654; EC 2.3.1.50]
SPTLC3 (144242568): serine palmitoyltransferase [K00654; EC 2.3.1.50]
PIK3CB (144225483): phosphatidylinositol-4,5-bisphosphate 3-kinase catalytic subunit alpha/beta/delta [K00922; EC 2.7.1.153]
PIK3CD (144231399): phosphatidylinositol-4,5-bisphosphate 3-kinase catalytic subunit alpha/beta/delta [K00922; EC 2.7.1.153]
PIK3CA (144236923): phosphatidylinositol-4,5-bisphosphate 3-kinase catalytic subunit alpha/beta/delta [K00922; EC 2.7.1.153]
PTEN (144224311): phosphatidylinositol-3,4,5-trisphosphate 3-phosphatase and dual-specificity protein phosphatase PTEN [K01110; EC 3.1.3.16, 3.1.3.48, 3.1.3.67]
PLD2 (144217242): phospholipase D1/2 [K01115; EC 3.1.4.4]
PLD1 (144231240): phospholipase D1/2 [K01115; EC 3.1.4.4]
ACER2 (144232272): alkaline ceramidase [K01441; EC 3.5.1.23]
ACER1 (144242555): alkaline ceramidase [K01441; EC 3.5.1.23]
SGPL1 (144243451): sphinganine-1-phosphate aldolase [K01634; EC 4.1.2.27]
BAX (144217673): apoptosis regulator BAX [K02159]
BCL2 (144242671): apoptosis regulator Bcl-2 [K02161]
NFKB1 (144224662): nuclear factor NF-kappa-B p105 subunit [K02580]
PIK3R3 (144221580): phosphoinositide-3-kinase regulatory subunit alpha/beta/delta [K02649]
PIK3R1 (144239466): phosphoinositide-3-kinase regulatory subunit alpha/beta/delta [K02649]
PIK3R2 (144242202): phosphoinositide-3-kinase regulatory subunit alpha/beta/delta [K02649]
PRKCA (144244983): classical protein kinase C alpha type [K02677; EC 2.7.11.13]
HRAS (144239339): GTPase HRas [K02833]
TNF (144228961): tumor necrosis factor superfamily, member 2 [K03156]
TNFRSF1A (144227507): tumor necrosis factor receptor superfamily member 1A [K03158]
TRADD (144224495): tumor necrosis factor receptor type 1-associated DEATH domain protein [K03171]
TRAF2 (144237367): TNF receptor-associated factor 2 [K03173; EC 2.3.2.27]
PPP2R1A (144217636): serine/threonine-protein phosphatase 2A regulatory subunit A [K03456]
PPP2R1B (144238777): serine/threonine-protein phosphatase 2A regulatory subunit A [K03456]
BDKRB2 (144245530): bradykinin receptor B2 [K03916]
OPRD1 (144241072): delta-type opioid receptor [K04213]
ADORA1 (144238198): adenosine receptor A1 [K04265]
S1PR2 (144234601): sphingosine 1-phosphate receptor 2 [K04292]
S1PR4 (144221593): sphingosine 1-phosphate receptor 4 [K04293]
S1PR5 (144234644): sphingosine 1-phosphate receptor 5 [K04295]
PPP2R2C (144220225): serine/threonine-protein phosphatase 2A regulatory subunit B [K04354]
PPP2R2D (144230672): serine/threonine-protein phosphatase 2A regulatory subunit B [K04354]
PPP2R2B (144239011): serine/threonine-protein phosphatase 2A regulatory subunit B [K04354]
PPP2R2A (144244789): serine/threonine-protein phosphatase 2A regulatory subunit B [K04354]
RAF1 (144221159): RAF proto-oncogene serine/threonine-protein kinase [K04366; EC 2.7.11.1]
MAP2K1 (144217272): mitogen-activated protein kinase kinase 1 [K04368; EC 2.7.12.2]
MAP2K2 (144216943): mitogen-activated protein kinase kinase 2 [K04369; EC 2.7.12.2]
MAPK1 (144216498): mitogen-activated protein kinase 1/3 [K04371; EC 2.7.11.24]
MAPK3 (144228564): mitogen-activated protein kinase 1/3 [K04371; EC 2.7.11.24]
PPP2CB (144228950): serine/threonine-protein phosphatase 2A catalytic subunit [K04382; EC 3.1.3.16]
PPP2CA (144235194): serine/threonine-protein phosphatase 2A catalytic subunit [K04382; EC 3.1.3.16]
RAC1 (144227158): Ras-related C3 botulinum toxin substrate 1 [K04392]
MAP3K5 (144241554): mitogen-activated protein kinase kinase kinase 5 [K04426; EC 2.7.11.25]
MAPK9 (144216810): mitogen-activated protein kinase 8/9/10 (c-Jun N-terminal kinase) [K04440; EC 2.7.11.24]
MAPK8 (144217028): mitogen-activated protein kinase 8/9/10 (c-Jun N-terminal kinase) [K04440; EC 2.7.11.24]
MAPK10 (144232328): mitogen-activated protein kinase 8/9/10 (c-Jun N-terminal kinase) [K04440; EC 2.7.11.24]
MAPK13 (144224078): p38 MAP kinase [K04441; EC 2.7.11.24]
MAPK14 (144224079): p38 MAP kinase [K04441; EC 2.7.11.24]
MAPK11 (144226432): p38 MAP kinase [K04441; EC 2.7.11.24]
MAPK12 (144226613): p38 MAP kinase [K04441; EC 2.7.11.24]
TP53 (144217086): tumor protein p53 [K04451]
AKT3 (144229726): RAC serine/threonine-protein kinase [K04456; EC 2.7.11.1]
AKT2 (144239761): RAC serine/threonine-protein kinase [K04456; EC 2.7.11.1]
AKT1 (144241842): RAC serine/threonine-protein kinase [K04456; EC 2.7.11.1]
RHOA (144242152): Ras homolog gene family, member A [K04513]
ROCK1 (144243048): Rho-associated protein kinase 1 [K04514; EC 2.7.11.39]
GNAI1 (144218587): guanine nucleotide-binding protein G(i) subunit alpha [K04630]
GNAI3 (144232748): guanine nucleotide-binding protein G(i) subunit alpha [K04630]
GNAI2 (144242191): guanine nucleotide-binding protein G(i) subunit alpha [K04630]
144227671: guanine nucleotide-binding protein G(q) subunit alpha [K04634]
GNA13 (144244965): guanine nucleotide-binding protein subunit alpha-13 [K04639]
CERS1 (144242363): sphingoid base N-stearoyltransferase [K04710; EC 2.3.1.299]
DEGS1 (144244537): sphingolipid 4-desaturase/C4-monooxygenase [K04712; EC 1.14.19.17, 1.14.18.5]
DEGS2 (144245582): sphingolipid 4-desaturase/C4-monooxygenase [K04712; EC 1.14.19.17, 1.14.18.5]
SGMS1 (144224307): sphingomyelin synthase / ceramide phosphoethanolamine synthase / phosphatidylethanolamine phospholipase C [K04714; EC 2.7.8.27, 2.7.8.48, 3.1.4.62]
SGMS2 (144243421): sphingomyelin synthase / ceramide phosphoethanolamine synthase / phosphatidylethanolamine phospholipase C [K04714; EC 2.7.8.27, 2.7.8.48, 3.1.4.62]
SGPP1 (144234061): sphingosine-1-phosphate phosphatase 1 [K04716; EC 3.1.3.114]
SGPP2 (144218642): sphingosine-1-phosphate phosphotase 2 [K04717; EC 3.1.3.114]
SPHK2 (144217472): sphingosine kinase [K04718; EC 2.7.1.91]
SPHK1 (144224029): sphingosine kinase [K04718; EC 2.7.1.91]
BID (144227563): BH3 interacting domain death agonist [K04726]
RELA (144227977): transcription factor p65 [K04735]
ABCC1 (144239193): ATP-binding cassette, subfamily C (CFTR/MRP), member 1 [K05665; EC 7.6.2.3]
FYN (144244607): tyrosine-protein kinase Fyn [K05703; EC 2.7.10.2]
PLCB1 (144219189): phosphatidylinositol phospholipase C, beta [K05858; EC 3.1.4.11]
PLCB4 (144219198): phosphatidylinositol phospholipase C, beta [K05858; EC 3.1.4.11]
PLCB3 (144227830): phosphatidylinositol phospholipase C, beta [K05858; EC 3.1.4.11]
PLCB2 (144231817): phosphatidylinositol phospholipase C, beta [K05858; EC 3.1.4.11]
PDPK1 (144230437): 3-phosphoinositide dependent protein kinase-1 [K06276; EC 2.7.11.1]
KRAS (144240285): GTPase KRas [K07827]
NRAS (144233955): GTPase NRas [K07828]
RAC2 (144229951): Ras-related C3 botulinum toxin substrate 2 [K07860]
FCER1G (144228256): high affinity immunoglobulin epsilon receptor subunit gamma [K07983]
FCER1A (144228191): high affinity immunoglobulin epsilon receptor subunit alpha [K08089]
GAB2 (144234276): GRB2-associated-binding protein 2 [K08091]
PPP2R3A (144221792): serine/threonine-protein phosphatase 2A regulatory subunit B'' [K11583]
PPP2R3C (144235646): serine/threonine-protein phosphatase 2A regulatory subunit B'' [K11583]
PPP2R5B (144227945): serine/threonine-protein phosphatase 2A regulatory subunit B' [K11584]
PPP2R5A (144230849): serine/threonine-protein phosphatase 2A regulatory subunit B' [K11584]
PPP2R5D (144232186): serine/threonine-protein phosphatase 2A regulatory subunit B' [K11584]
PPP2R5E (144234053): serine/threonine-protein phosphatase 2A regulatory subunit B' [K11584]
PPP2R5C (144241888): serine/threonine-protein phosphatase 2A regulatory subunit B' [K11584]
ASAH1 (144238615): acid ceramidase [K12348; EC 3.5.1.23]
ASAH2 (144224294): neutral ceramidase [K12349; EC 3.5.1.23]
SMPD1 (144227792): sphingomyelin phosphodiesterase [K12350; EC 3.1.4.12]
SMPD2 (144244635): sphingomyelin phosphodiesterase 2 [K12351; EC 3.1.4.12]
NOS3 (144229061): nitric-oxide synthase, endothelial [K13242; EC 1.14.13.39]
ROCK2 (144220645): Rho-associated protein kinase 2 [K17388; EC 2.7.11.39]
PRKCE (144219326): novel protein kinase C epsilon type [K18050; EC 2.7.11.13]
PRKCB (144228651): classical protein kinase C beta type [K19662; EC 2.7.11.13]
PRKCG (144225799): classical protein kinase C gamma type [K19663; EC 2.7.11.13]
CERS4 (144216334): very-long-chain ceramide synthase [K24621; EC 2.3.1.297]
CERS2 (144238697): very-long-chain ceramide synthase [K24621; EC 2.3.1.297]
CERS3 (144230156): very-long-chain ceramide synthase / ultra-long-chain ceramide synthase [K24622; EC 2.3.1.297, 2.3.1.298]
SPTSSB (144236870): serine palmitoyltransferase small subunit [K26384]
